Shouchella clausii AO1125

Carbohydrate-active enzymes of this genome, by CAZy family (locus or protein name [GenBank protein]).
Taxonomy ID: 79880
Lineage: cellular organisms; Bacteria; Bacillati; Bacillota; Bacilli; Caryophanales; Bacillaceae; Shouchella
Glycoside Hydrolases (GH) in 65 proteins; GlycosylTransferases (GT) in 34 proteins; Polysaccharide Lyases (PL) in 5 proteins; Carbohydrate Esterases (CE) in 10 proteins; Auxiliary Activitys (AA) in 1 proteins; Carbohydrate-Binding Modules (CBM) in 16 proteins

GH1
  ACIPI9_16405 [XLP10418.1]
  ACIPI9_11170 [XLP09445.1]
  ACIPI9_02940 [XLP12032.1]
  ACIPI9_02025 [XLP11856.1]
  ACIPI9_02055 [XLP11862.1]
  ACIPI9_11165 (AscB) [XLP09444.1]
  ACIPI9_03280 [XLP12099.1]
GH2
  ACIPI9_06570 [XLP12684.1]
GH3
  ACIPI9_08125 [XLP12977.1]
  ACIPI9_08140 [XLP12980.1]
  ACIPI9_19385 (BglX) [XLP10975.1]
  ACIPI9_10335 (NagZ) [XLP13397.1]
  ACIPI9_08120 [XLP12976.1]
GH4
  ACIPI9_01205 [XLP11695.1]
  ACIPI9_02415 [XLP11933.1]
  ACIPI9_15915 [XLP10324.1]
  ACIPI9_07065 [XLP12776.1]
  ACIPI9_07680 [XLP12891.1]
  ACIPI9_00755 [XLP11613.1]
GH5
  ACIPI9_02915 [XLP12028.1]
GH13
  ACIPI9_20145 (TreC) [XLP11103.1]
GH13+CBM26+CBM25
  ACIPI9_18550 [XLP10813.1]
GH16
  ACIPI9_00905 [XLP11640.1]
GH18+CBM5
  ACIPI9_01190 [XLP11693.1]
GH23
  ACIPI9_13200 [XLP09831.1]
  ACIPI9_21745 [XLP13671.1]
GH31
  ACIPI9_03020 [XLP12048.1]
  ACIPI9_20800 (YicI) [XLP11222.1]
GH32
  ACIPI9_19585 [XLP11014.1]
  ACIPI9_10390 [XLP13406.1]
  ACIPI9_06545 [XLP12680.1]
  ACIPI9_10385 [XLP13405.1]
  ACIPI9_19380 [XLP13654.1]
GH38
  ACIPI9_02020 [XLP11855.1]
  ACIPI9_02010 [XLP11853.1]
GH42
  ACIPI9_08200 [XLP12990.1]
  ACIPI9_19650 [XLP11026.1]
GH43
  ACIPI9_09005 [XLP13559.1]
GH43+CBM91
  ACIPI9_01615 [XLP11776.1]
  ACIPI9_20720 [XLP11207.1]
GH51
  ACIPI9_02490 [XLP11948.1]
  ACIPI9_08995 [XLP13139.1]
GH53
  ACIPI9_08195 [XLP12989.1]
GH59
  ACIPI9_07570 [XLP12873.1]
GH67
  ACIPI9_01605 [XLP11774.1]
GH73
  ACIPI9_10480 [XLP13570.1]
GH81+CBM56
  ACIPI9_08920 [XLP13124.1]
GH85
  ACIPI9_02015 [XLP11854.1]
GH88
  ACIPI9_09545 [XLP13244.1]
  ACIPI9_07555 [XLP12870.1]
GH95
  ACIPI9_20770 [XLP11217.1]
GH105
  ACIPI9_20715 [XLP11206.1]
GH106
  ACIPI9_19645 [XLP11025.1]
GH125
  ACIPI9_02005 [XLP11852.1]
GH127
  ACIPI9_20405 [XLP11153.1]
GH140
  ACIPI9_03290 [XLP12101.1]
GH154
  ACIPI9_07560 [XLP12871.1]
GH170
  ACIPI9_02950 [XLP12034.1]
  ACIPI9_07090 [XLP12781.1]
GHnc
  ACIPI9_18070 [XLP10720.1]
  ACIPI9_13735 [XLP09922.1]
  ACIPI9_15680 [XLP10282.1]
  ACIPI9_07640 [XLP12884.1]
GT1
  ACIPI9_03250 [XLP12093.1]
  ACIPI9_09060 [XLP13151.1]
GT2
  ACIPI9_10075 [XLP13349.1]
  ACIPI9_22050 [XLP11440.1]
  ACIPI9_01830 [XLP11819.1]
  ACIPI9_09065 [XLP13152.1]
  ACIPI9_10465 [XLP13419.1]
  ACIPI9_10105 [XLP13355.1]
  ACIPI9_10440 [XLP13414.1]
  ACIPI9_08135 [XLP12979.1]
  ACIPI9_10470 [XLP13420.1]
  ACIPI9_12580 [XLP13589.1]
  ACIPI9_01840 [XLP11821.1]
  ACIPI9_06945 [XLP12756.1]
GT4
  ACIPI9_06935 [XLP12754.1]
  ACIPI9_01845 [XLP11822.1]
  ACIPI9_01860 [XLP11825.1]
  ACIPI9_15960 (BshA) [XLP10333.1]
  ACIPI9_17185 [XLP10565.1]
  ACIPI9_17190 [XLP10566.1]
  ACIPI9_10080 [XLP13350.1]
GT8
  ACIPI9_19475 [XLP10992.1]
GT28
  ACIPI9_04200 [XLP12247.1]
GT45
  ACIPI9_01850 [XLP11823.1]
GT51
  ACIPI9_16040 [XLP10348.1]
  ACIPI9_19290 [XLP10957.1]
  ACIPI9_11985 [XLP09598.1]
  ACIPI9_05855 [XLP12547.1]
  ACIPI9_18945 [XLP10890.1]
GT119
  ACIPI9_11785 (RodA) [XLP09560.1]
  ACIPI9_06245 [XLP12623.1]
  ACIPI9_11780 (FtsW) [XLP09559.1]
  ACIPI9_14395 (SpovE) [XLP10046.1]
GT121
  ACIPI9_06940 [XLP12755.1]
PL1
  ACIPI9_04315 [XLP13514.1]
PL9
  ACIPI9_09575 [XLP13250.1]
PL10
  ACIPI9_20755 (PelA) [XLP11214.1]
PL11
  ACIPI9_02510 [XLP11952.1]
PL33
  ACIPI9_07565 [XLP12872.1]
CE4
  ACIPI9_17510 [XLP10623.1]
  ACIPI9_11130 [XLP09438.1]
  ACIPI9_17750 [XLP10666.1]
  ACIPI9_03530 (PdaB) [XLP12134.1]
  ACIPI9_15140 [XLP10182.1]
  ACIPI9_19995 (PdaA) [XLP11073.1]
CE7
  ACIPI9_17665 [XLP10650.1]
CE9
  ACIPI9_19190 (NagA) [XLP10938.1]
CE14
  ACIPI9_15955 (Bshb1) [XLP10332.1]
CEnc
  ACIPI9_01365 [XLP11726.1]
AA10+CBM5
  ACIPI9_20655 [XLP11194.1]
CBM5+CBM5+CBM5
  ACIPI9_19435 [XLP10984.1]
CBM34+GH13
  ACIPI9_05130 [XLP12408.1]
CBM50
  ACIPI9_01960 [XLP11845.1]
  ACIPI9_18875 (SafA) [XLP10876.1]
  ACIPI9_08065 [XLP12966.1]
  ACIPI9_13090 [XLP09809.1]
  ACIPI9_12690 (SpoviD) [XLP09730.1]
  ACIPI9_21555 [XLP11363.1]
CBM50+CBM50+GH18
  ACIPI9_10400 [XLP13408.1]